Path2Models BMID000000142098: Caffeine metabolism
Organism: Mycobacterium liflandii (strain 128FXT)
1 reaction and 1 gene.
The model assigns no subsystems; reactions are grouped by the KEGG pathway of their KEGG reaction, so a group may be only a fragment of its pathway. Arrows are two-way because the pipeline did not curate directions.

1. R07940, EC 2.3.1.5
   1,7-dimethylxanthine ⇌ 5-acetamido-6-formamido-3-methyluracil  (intracellular)
   Genes: MULP_05313
   KEGG R07940